Organism: Colocasia esculenta. Proteins placed by automatic annotation (unreviewed entries).

Sub-pathway: (R)-lactate from methylglyoxal
Step 1 of 2: lactoylglutathione lyase (EC 4.4.1.5). Genes: Taro_011792 (A0A843U748), Taro_022915 (A0A843UVW6), Taro_040581 (A0A843WJ42)
  (R)-S-lactoylglutathione = methylglyoxal + glutathione [RHEA:19069]

Pathway: methylglyoxal degradation (secondary metabolite metabolism) in Colocasia esculenta.
